EMBL GEMs Sinosporangium album CPCC 201354: Exchange and demand reactions
Organism: Sinosporangium album CPCC 201354
147 reactions.

Boundary reactions, extracellular space, both ways: D-Glucose; H2O; H+; 2 Hydroxymethyl phenol; 2-Phosphoglycolate; 3,4-Dihydroxybenzoate; L-Leucine; 4-Hydroxybenzaldehyde; 4-Hydroxybenzoate; Chloride; Acetaldehyde; Choline; Phosphate; Acetyl-cystine-bimane; Ammonium; Agmatine; 2-Oxoglutarate; L-Malate; L-Asparagine; L-Cysteine; D-Alanine; L-Glutamine; L-Serine; L-Threonine; L-Arginine; Cys-Gly; Maltose; D Arabinose; Fe3+; Arbutin; L-Lysine; Ornithine; Potassium; L-Proline; Cellobiose; Bimane; R R 2 3 Butanediol; Butanesulfonate; Butanesulfonate; Butyrate (n-C4:0); Benzaldehyde; Benzoate; Calcium; Magnesium; Mn2+; Co2+; Zinc; Succinate; CMP; CO2; Cytosine; Cu2+; Cu+; O2; L-Glutamate; Diacetyl; Deoxyadenosine; DAMP; Decanoate (n-C10:0); DCMP; Deoxycytidine; DGMP; Deoxyguanosine; D-Lactate; Deoxyribose; DTMP; D-Galacturonate; Ethanolamine; Ethanesulfonate; Ethanesulfonate; Fe2+; Enterochelin; Formamide; D-Fructose; Fumarate; D-Galactose; Galactitol; Reduced glutathione; D-Gluconate; D-Glucarate; D-Glucuronate; Glycine betaine; GMP; Hydrogen sulfide; 3-hydroxycinnamic acid; Protoheme; Hexanesulfonate; 4-Hydroxyphenylacetate; Hydroquinone; Taurine; L-Isoleucine; IMP; Myo-Inositol; Isethionic acid; Isethionate; L-Lactate; Laminaribiose; Laminarin (n=30 repeat units, beta -1,3 glc); Maltoheptaose; Two linked disacharide pentapeptide murein units (uncrosslinked, middle of chain); Two disacharide linked murein units, pentapeptide crosslinked tetrapeptide (A2pm->D-ala) (middle of chain); Three disacharide linked murein units (pentapeptide crosslinked tetrapeptide (A2pm->D-ala) tetrapeptide corsslinked tetrapeptide (A2pm->D-ala)) (middle of chain); Two disacharide linked murein units, tetrapeptide corsslinked tetrapeptide (A2pm->D-ala) (middle of chain); Three disacharide linked murein units (tetrapeptide crosslinked tetrapeptide (A2pm->D-ala) & tetrapeptide corsslinked tetrapeptide (A2pm->D-ala)) (middle of chain); Two linked disacharide pentapeptide and tetrapeptide murein units (uncrosslinked, middle of chain); Two linked disacharide tetrapeptide murein units (uncrosslinked, middle of chain); Two linked disacharide tetrapeptide and tripeptide murein units (uncrosslinked, middle of chain); Two linked disacharide pentapeptide and tripeptide murein units (uncrosslinked, middle of chain); Melibiose; Methanesulfonate; Nitrite; UMP; Nitric oxide; Uridine; Oxaloacetate; Undecaprenyl diphosphate galactose-rhamnose-mannose-abequose-acetyl; Octanoate (n-C8:0); Phenylacetic acid; Phthiocerol dimycocerosate A (Mtb); (R)-Pantothenate; L-Prolinylglycine; Putrescine; Sulfate; L-Valine; Raffinose; Spermidine; D-Ribose; Salmochelin-S4; Salicin; D-Sorbitol; Shikimate; Sulfur; Sulfoacetate; Sulfoacetate; D-tartrate; Thymidine; Trimethylamine; Trimethylamine N-oxide; Trehalose; Undecaprenyl phosphate; Xanthosine 5'-phosphate; Xanthosine.
Boundary reactions, cytosol, leaves the system: 4-Hydroxy-benzyl alcohol; 5'-deoxyribose; Aminoacetaldehyde; Lipoate (protein bound); Siroheme.